One subsystem of AGORA2 Collinsella aerofaciens ERR1022282, a genome-scale metabolic model of Collinsella aerofaciens ERR1022282, version 2.01: 7 reactions and 9 genes.

- Acetyl-CoA + L-glutamate -> N-acetyl-L-glutamate(2-) + CoA + H+ in the cytosol. N-acetylglutamate synthase (EC 2.3.1.1), encoded by ERR1022282.contigs.RAST.CDS.483. MetaNetX MNXR30582.
- N(2)-acetyl-L-ornithine + H2O <-> Acetate + Ornithine in the cytosol. Acetylornithine deacetylase, reversible (EC 3.5.1.14, 3.5.1.16), encoded by ERR1022282.contigs.RAST.CDS.458 or ERR1022282.contigs.RAST.CDS.180. MetaNetX MNXR30607.
- Carbamoyl phosphate + Ornithine <-> L-citrulline + H+ + phosphate in the cytosol. ornithine carbamoyltransferase (EC 2.1.3.3), encoded by ERR1022282.contigs.RAST.CDS.423 or ERR1022282.contigs.RAST.CDS.179 or ERR1022282.contigs.RAST.CDS.1091 or ERR1022282.contigs.RAST.CDS.941. MetaNetX MNXR51003.
- H+ + Ornithine -> CO2 + Putrescine in the cytosol. Ornithine Decarboxylase (EC 4.1.1.17), no gene assigned. Rhea 22967; KEGG R00670; MetaNetX MNXR102209.
- S-Adenosylmethioninamine + Putrescine -> 5-Methylthioadenosine + H+ + Spermidine in the cytosol. Spermidine Synthase (EC 2.5.1.16), encoded by ERR1022282.contigs.RAST.CDS.862. KEGG R01920; MetaNetX MNXR95860.
- 2-acetamido-5-oxopentanoate + NADP+ + phosphate <-> N-acetyl-L-gamma-glutamyl phosphate(3-) + H+ + NADPH in the cytosol. N-acetyl-g-glutamyl-phosphate reductase (EC 1.2.1.38), encoded by ERR1022282.contigs.RAST.CDS.484. MetaNetX MNXR571.
- L-Glutamate 5-semialdehyde -> 1-Pyrroline-5-carboxylate + H2O + H+ in the cytosol. L-Glutamate 5-Semialdehyde Dehydratase (Spontaneous), no gene assigned. Rhea 28237; KEGG R03314; MetaNetX MNXR99897.

Subsystem: Urea cycle